Pathway: Folate biosynthesis - Mycetocola spongiae
KEGG pathway mspo00790
Organism: Mycetocola spongiae (Prokaryotes > Bacteria > Actinomycetota > Mycetocola)
Derived from the reference map by orthology, which does not show that the pathway is active here.
Class: Metabolism > Metabolism of cofactors and vitamins

[Tetrahydrofolate biosynthesis, GTP => THF (module M00126, partly present)]
1) GTP => Formamidopyrimidine nucleoside triphosphate. GTP + H2O <=> Formamidopyrimidine nucleoside triphosphate (R00428, EC 3.5.4.16). Catalysed by GTP cyclohydrolase IA: KXZ72_11095.
2) Formamidopyrimidine nucleoside triphosphate => 2,5-Diaminopyrimidine nucleoside triphosphate. Formamidopyrimidine nucleoside triphosphate + H2O <=> 2,5-Diaminopyrimidine nucleoside triphosphate + Formate (R05046, EC 3.5.4.16). Catalysed by GTP cyclohydrolase IA: KXZ72_11095.
3) 2,5-Diaminopyrimidine nucleoside triphosphate <=> 2,5-Diamino-6-(5'-triphosphoryl-3',4'-trihydroxy-2'-oxopentyl)-amino-4-oxopyrimidine (R05048, EC 3.5.4.16). Catalysed by GTP cyclohydrolase IA: KXZ72_11095.
4) 2,5-Diamino-6-(5'-triphosphoryl-3',4'-trihydroxy-2'-oxopentyl)-amino-4-oxopyrimidine => 7,8-Dihydroneopterin 3'-triphosphate. 7,8-Dihydroneopterin 3'-triphosphate + H2O <=> 2,5-Diamino-6-(5'-triphosphoryl-3',4'-trihydroxy-2'-oxopentyl)-amino-4-oxopyrimidine (R04639, EC 3.5.4.16). Catalysed by GTP cyclohydrolase IA: KXZ72_11095.
5) 7,8-Dihydroneopterin 3'-triphosphate => Dihydroneopterin phosphate. Reaction R04638. No gene is listed for this step.
6) Dihydroneopterin phosphate => 7,8-Dihydroneopterin. Reaction R04621. No gene is listed for this step.
7) 7,8-Dihydroneopterin => 6-(Hydroxymethyl)-7,8-dihydropterin. 7,8-Dihydroneopterin <=> Glycolaldehyde + 6-(Hydroxymethyl)-7,8-dihydropterin (R03504, EC 4.1.2.25). Catalysed by 7,8-dihydroneopterin aldolase/epimerase/oxygenase: folB (KXZ72_11120).
8) 6-(Hydroxymethyl)-7,8-dihydropterin => 6-Hydroxymethyl-7,8-dihydropterin diphosphate. ATP + 6-(Hydroxymethyl)-7,8-dihydropterin <=> AMP + 6-Hydroxymethyl-7,8-dihydropterin diphosphate (R03503, EC 2.7.6.3). Catalysed by 2-amino-4-hydroxy-6-hydroxymethyldihydropteridine diphosphokinase: folK (KXZ72_11125).
9) From the product of step 7: 6-(Hydroxymethyl)-7,8-dihydropterin => Dihydropteroate. 6-(Hydroxymethyl)-7,8-dihydropterin + 4-Aminobenzoate <=> Dihydropteroate + H2O (R03066, EC 2.5.1.15). Catalysed by dihydropteroate synthase: folP (KXZ72_11100).
10) From the product of step 8: 6-Hydroxymethyl-7,8-dihydropterin diphosphate => Dihydropteroate. 6-Hydroxymethyl-7,8-dihydropterin diphosphate + 4-Aminobenzoate <=> Diphosphate + Dihydropteroate (R03067, EC 2.5.1.15). Catalysed by dihydropteroate synthase: folP.
11) Dihydropteroate => Dihydrofolate. ATP + Dihydropteroate + L-Glutamate <=> ADP + Orthophosphate + Dihydrofolate (R02237, EC 6.3.2.12, 6.3.2.17). Catalysed by dihydrofolate synthase / folylpolyglutamate synthase: KXZ72_01160.
12) Dihydrofolate <=> Tetrahydrofolate. Reaction R00936 or R00939. No gene is listed for this step.

[Further reactions]
  GTP => 2,5-Diamino-6-(5-phospho-D-ribosylamino)pyrimidin-4(3H)-one. GTP + 4 H2O <=> Formate + 2,5-Diamino-6-(5-phospho-D-ribosylamino)pyrimidin-4(3H)-one + 2 Orthophosphate (R00425, EC 3.5.4.25). Catalysed by 3,4-dihydroxy 2-butanone 4-phosphate synthase / GTP cyclohydrolase II: ribA (KXZ72_07225).
  7,8-Dihydroneopterin => 7,8-Dihydroxanthopterin. 7,8-Dihydroneopterin + Oxygen <=> 7,8-Dihydroxanthopterin + Formate + Glycolaldehyde (R11037, EC 1.13.11.81). Catalysed by 7,8-dihydroneopterin aldolase/epimerase/oxygenase: folB.
  7,8-Dihydroneopterin <=> 7,8-Dihydromonapterin (R11073, EC 5.1.99.8). Catalysed by 7,8-dihydroneopterin aldolase/epimerase/oxygenase: folB.
  Tetrahydrofolate <=> THF-L-glutamate. ATP + Tetrahydrofolate + L-Glutamate <=> ADP + Orthophosphate + THF-L-glutamate (R00942, EC 6.3.2.17). Catalysed by dihydrofolate synthase / folylpolyglutamate synthase: KXZ72_01160.
  Chorismate => 4-Amino-4-deoxychorismate. Chorismate + L-Glutamine <=> 4-Amino-4-deoxychorismate + L-Glutamate (R01716, EC 2.6.1.85). Catalysed by para-aminobenzoate synthetase component II: KXZ72_09565; para-aminobenzoate synthetase: KXZ72_01560.
  4-Amino-4-deoxychorismate => 4-Aminobenzoate. 4-Amino-4-deoxychorismate <=> 4-Aminobenzoate + Pyruvate (R05553, EC 4.1.3.38). Catalysed by 4-amino-4-deoxychorismate lyase: KXZ72_11570.
  THF-polyglutamate <=> THF-polyglutamate. ATP + THF-polyglutamate(n) + L-Glutamate <=> ADP + Orthophosphate + THF-polyglutamate(n+1) (R04241, EC 6.3.2.17). Catalysed by dihydrofolate synthase / folylpolyglutamate synthase: KXZ72_01160.
